# Cysteine and methionine metabolism - Devosia ginsengisoli
KEGG pathway dea00270
Organism: Devosia ginsengisoli (Prokaryotes > Bacteria > Alphaproteobacteria > Devosia)
The steps and any description are KEGG's general ones. This genome's genes are matched to them by orthology.
Class: Metabolism > Amino acid metabolism

Cysteine biosynthesis, serine => cysteine (module M00021, complete in this genome)
(1) L-Serine <=> O-Acetyl-L-serine. L-Serine + Acetyl-CoA <=> O-Acetyl-L-serine + CoA (R00586, EC 2.3.1.30). Catalysed by serine O-acetyltransferase: cysE (FPZ08_07515).
(2) O-Acetyl-L-serine + Hydrogen sulfide => L-Cysteine. O-Acetyl-L-serine + Hydrogen sulfide <=> L-Cysteine + Acetate (R00897, EC 2.5.1.47). Catalysed by cysteine synthase: FPZ08_04370.

Methionine biosynthesis, aspartate => homoserine => methionine (module M00017, partly present)
(1) L-Aspartate => 4-Phospho-L-aspartate. ATP + L-Aspartate <=> ADP + 4-Phospho-L-aspartate (R00480, EC 2.7.2.4). Catalysed by aspartate kinase: FPZ08_13625.
(2) 4-Phospho-L-aspartate => L-Aspartate 4-semialdehyde. L-Aspartate 4-semialdehyde + Orthophosphate + NADP+ <=> 4-Phospho-L-aspartate + NADPH + H+ (R02291, EC 1.2.1.11). Catalysed by aspartate-semialdehyde dehydrogenase: FPZ08_15740.
(3) L-Aspartate 4-semialdehyde <=> L-Homoserine. L-Homoserine + NAD+ <=> L-Aspartate 4-semialdehyde + NADH + H+ (R01773, EC 1.1.1.3). Catalysed by homoserine dehydrogenase: FPZ08_04150. Alternatively: L-Homoserine + NADP+ <=> L-Aspartate 4-semialdehyde + NADPH + H+ (R01775, EC 1.1.1.3). Catalysed by homoserine dehydrogenase: FPZ08_04150.
(4) L-Homoserine <=> O-Succinyl-L-homoserine. Succinyl-CoA + L-Homoserine <=> CoA + O-Succinyl-L-homoserine (R01777, EC 2.3.1.46). Catalysed by homoserine O-succinyltransferase/O-acetyltransferase: FPZ08_08610.
(5) O-Succinyl-L-homoserine => L-Cystathionine. Reaction R03260. No gene is listed for this step.
(6) From the product of step 3: L-Homoserine => O-Phospho-L-homoserine. Reaction R01771. No gene is listed for this step.
(7) O-Phospho-L-homoserine => L-Cystathionine. Reaction R13363. No gene is listed for this step.
(8) L-Cystathionine => L-Homocysteine. L-Cystathionine + H2O <=> L-Homocysteine + Ammonia + Pyruvate (R01286, EC 4.4.1.13). Catalysed by cysteine-S-conjugate beta-lyase: metC (FPZ08_04325).
(9) L-Homocysteine => L-Methionine. 5-Methyltetrahydrofolate + L-Homocysteine <=> Tetrahydrofolate + L-Methionine (R00946, EC 2.1.1.13). Catalysed by 5-methyltetrahydrofolate--homocysteine methyltransferase: metH (FPZ08_05275).

Methionine degradation (module M00035, partly present)
(1) L-Methionine => S-Adenosyl-L-methionine. Orthophosphate + Diphosphate + S-Adenosyl-L-methionine <=> ATP + L-Methionine + H2O (R00177, EC 2.5.1.6). Catalysed by S-adenosylmethionine synthetase: FPZ08_16830.
(2) S-Adenosyl-L-methionine => S-Adenosyl-L-homocysteine. S-Adenosyl-L-methionine + DNA cytosine <=> S-Adenosyl-L-homocysteine + 5-Methylcytosine in DNA (R04858, EC 2.1.1.37). Catalysed by DNA (cytosine-5)-methyltransferase 1: FPZ08_07210.
(3) S-Adenosyl-L-homocysteine => L-Homocysteine. S-Adenosyl-L-homocysteine + H2O <=> Adenosine + L-Homocysteine (R00192, EC 3.13.2.1). Catalysed by adenosylhomocysteinase: FPZ08_18410.
(4) L-Serine + L-Homocysteine => L-Cystathionine. Reaction R01290. No gene is listed for this step.

Further reactions
  5'-Methylthioadenosine => 5-Methylthio-D-ribose. 5'-Methylthioadenosine + H2O <=> Adenine + 5-Methylthio-D-ribose (R01401, EC 3.2.2.9). Catalysed by adenosylhomocysteine nucleosidase: FPZ08_04940.
  5'-Methylthioadenosine => S-Methyl-5-thio-D-ribose 1-phosphate. 5'-Methylthioadenosine + Orthophosphate <=> Adenine + S-Methyl-5-thio-D-ribose 1-phosphate (R01402, EC 2.4.2.28). Catalysed by purine-nucleoside/S-methyl-5'-thioadenosine phosphorylase / adenosine deaminase: pgeF (FPZ08_10085).
  S-Adenosyl-L-homocysteine => S-Ribosyl-L-homocysteine. S-Adenosyl-L-homocysteine + H2O <=> S-Ribosyl-L-homocysteine + Adenine (R00194, EC 3.2.2.9). Catalysed by adenosylhomocysteine nucleosidase: FPZ08_04940.
  Methanethiol => L-Methionine. O-Acetyl-L-homoserine + Methanethiol <=> L-Methionine + Acetate (R00651, EC 2.5.1.49). Catalysed by O-acetylhomoserine (thiol)-lyase: FPZ08_02265.
  L-Homoserine => O-Acetyl-L-homoserine. Acetyl-CoA + L-Homoserine <=> CoA + O-Acetyl-L-homoserine (R01776, EC 2.3.1.31). Catalysed by homoserine O-succinyltransferase/O-acetyltransferase: FPZ08_08610.
  O-Acetyl-L-homoserine => L-Homocysteine. O-Acetyl-L-homoserine + Hydrogen sulfide <=> L-Homocysteine + Acetate (R01287, EC 2.5.1.49). Catalysed by O-acetylhomoserine (thiol)-lyase: FPZ08_02265.
  O-Acetyl-L-homoserine => L-Homocysteine. O-Acetyl-L-homoserine + Thiosulfate + Thioredoxin + H+ <=> L-Homocysteine + Sulfite + Thioredoxin disulfide + Acetate (R02026). Catalysed by O-acetylhomoserine (thiol)-lyase: FPZ08_02265.
  2-Oxobutanoate <=> (S)-2-Aminobutanoate. (S)-2-Aminobutanoate + 2-Oxoglutarate <=> 2-Oxobutanoate + L-Glutamate (R10991, EC 2.6.1.42). Catalysed by branched-chain amino acid aminotransferase: FPZ08_09580, FPZ08_09995.
  (S)-2-Aminobutanoate => gamma-L-Glutamyl-L-2-aminobutyrate. ATP + L-Glutamate + (S)-2-Aminobutanoate <=> ADP + Orthophosphate + gamma-L-Glutamyl-L-2-aminobutyrate (R10993, EC 6.3.2.2). Catalysed by glutamate---cysteine ligase: FPZ08_00685.
  O-Succinyl-L-homoserine => L-Homocysteine. O-Succinyl-L-homoserine + Hydrogen sulfide <=> L-Homocysteine + Succinate (R01288, EC 2.5.1.-). Catalysed by O-succinylhomoserine sulfhydrylase: metZ (FPZ08_21445).
  L-Cysteine <=> Pyruvate. L-Cysteine + H2O <=> Hydrogen sulfide + Pyruvate + Ammonia (R00782, EC 4.4.1.13). Catalysed by cysteine-S-conjugate beta-lyase: metC.
  3-Sulfino-L-alanine => 3-Sulfinylpyruvate. 3-Sulfino-L-alanine + 2-Oxoglutarate <=> 3-Sulfinylpyruvate + L-Glutamate (R02619, EC 2.6.1.1). Catalysed by aspartate aminotransferase: FPZ08_09320.
  Mercaptopyruvate => Pyruvate. Mercaptopyruvate + Thioredoxin <=> Hydrogen sulfide + Pyruvate + Thioredoxin disulfide (R03105, EC 2.8.1.2). Catalysed by thiosulfate/3-mercaptopyruvate sulfurtransferase: sseA (FPZ08_10685), FPZ08_19510, FPZ08_19525.
  L-Cysteine <=> Mercaptopyruvate. L-Cysteine + 2-Oxoglutarate <=> Mercaptopyruvate + Glutamate (R00896, EC 2.6.1.1). Catalysed by aspartate aminotransferase: FPZ08_09320.
  L-Cysteate <=> 3-Sulfopyruvate. L-Cysteate + 2-Oxoglutarate <=> 3-Sulfopyruvate + L-Glutamate (R02433, EC 2.6.1.1). Catalysed by aspartate aminotransferase: FPZ08_09320.
  L-Cysteate => HSO3- + Pyruvate. L-Cysteate + H2O <=> Pyruvate + HSO3- + Ammonia (R07634, EC 4.4.1.25). Catalysed by L-cysteate sulfo-lyase: FPZ08_20155.
  L-Cystine => Thiocysteine. L-Cystine + H2O <=> Pyruvate + Ammonia + Thiocysteine (R02408, EC 4.4.1.13). Catalysed by cysteine-S-conjugate beta-lyase: metC.
  L-Serine => Dehydroalanine. L-Serine <=> Dehydroalanine + H2O (R00590, EC 4.3.1.17). Catalysed by L-serine dehydratase: FPZ08_13120.
  O-Phospho-L-serine <=> 3-Phosphonooxypyruvate. O-Phospho-L-serine + 2-Oxoglutarate <=> 3-Phosphonooxypyruvate + L-Glutamate (R04173, EC 2.6.1.52). Catalysed by phosphoserine aminotransferase: FPZ08_11595.
  3-Phosphonooxypyruvate <=> 3-Phospho-D-glycerate. 3-Phospho-D-glycerate + NAD+ <=> 3-Phosphonooxypyruvate + NADH + H+ (R01513, EC 1.1.1.95). Catalysed by D-3-phosphoglycerate dehydrogenase / 2-oxoglutarate reductase: FPZ08_01345, FPZ08_11590, FPZ08_18835.
  O-Phospho-L-serine => L-Cysteine. O-Phospho-L-serine + Hydrogen sulfide <=> L-Cysteine + Orthophosphate (R07274, EC 2.5.1.47). Catalysed by cysteine synthase: FPZ08_04370.
  (2R)-3-Sulfolactate <=> 3-Sulfopyruvate. (2R)-3-Sulfolactate + NAD+ <=> 3-Sulfopyruvate + NADH + H+ (R07136, EC 1.1.1.37). Catalysed by malate dehydrogenase: mdh (FPZ08_10975).
  D-Cysteate + H2O <=> Pyruvate + HSO3- + Ammonia (R13759). Catalysed by L-cysteate sulfo-lyase: FPZ08_20155.

Modules complete in this genome
  Cysteine biosynthesis, serine => cysteine (M00021)
